Carubv10025006m.g targets
Capsella rubella, PlantRegMap

Method: promoter scan with the factor's binding motif, no further support

Genes with the motif in their promoter (178):
Carubv10000099m.g, Carubv10000172m.g, Carubv10000195m.g, Carubv10000205m.g, Carubv10000273m.g, Carubv10000586m.g, Carubv10000612m.g, Carubv10000833m.g, Carubv10000934m.g, Carubv10000950m.g, Carubv10001032m.g, Carubv10001161m.g, Carubv10001246m.g, Carubv10001431m.g, Carubv10001596m.g, Carubv10001908m.g, Carubv10002343m.g, Carubv10002530m.g, Carubv10002596m.g, Carubv10002793m.g, Carubv10003180m.g, Carubv10003249m.g, Carubv10003264m.g, Carubv10003271m.g, Carubv10003520m.g,
Carubv10003603m.g, Carubv10004236m.g, Carubv10004447m.g, Carubv10004478m.g, Carubv10004545m.g, Carubv10004613m.g, Carubv10004683m.g, Carubv10004698m.g, Carubv10005215m.g, Carubv10005242m.g, Carubv10005610m.g, Carubv10005992m.g, Carubv10005996m.g, Carubv10006053m.g, Carubv10006222m.g, Carubv10006485m.g, Carubv10006520m.g, Carubv10006623m.g, Carubv10006717m.g, Carubv10006824m.g, Carubv10007322m.g, Carubv10007654m.g, Carubv10007725m.g, Carubv10007820m.g, Carubv10007842m.g,
Carubv10007876m.g, Carubv10008090m.g, Carubv10008133m.g, Carubv10008172m.g, Carubv10008230m.g, Carubv10008249m.g, Carubv10008534m.g, Carubv10008574m.g, Carubv10008724m.g, Carubv10008791m.g, Carubv10009049m.g, Carubv10009318m.g, Carubv10009387m.g, Carubv10009451m.g, Carubv10009478m.g, Carubv10009598m.g, Carubv10009880m.g, Carubv10010293m.g, Carubv10010298m.g, Carubv10010303m.g, Carubv10010462m.g, Carubv10011403m.g, Carubv10012082m.g, Carubv10012102m.g, Carubv10012378m.g,
Carubv10012686m.g, Carubv10012748m.g, Carubv10012806m.g, Carubv10012904m.g, Carubv10013237m.g, Carubv10013284m.g, Carubv10013909m.g, Carubv10013964m.g, Carubv10014004m.g, Carubv10014014m.g, Carubv10014203m.g, Carubv10014214m.g, Carubv10014266m.g, Carubv10014277m.g, Carubv10014744m.g, Carubv10014797m.g, Carubv10014842m.g, Carubv10015003m.g, Carubv10015041m.g, Carubv10015061m.g, Carubv10015424m.g, Carubv10015501m.g, Carubv10015506m.g, Carubv10015672m.g, Carubv10015798m.g,
Carubv10015842m.g, Carubv10016246m.g, Carubv10016547m.g, Carubv10016587m.g, Carubv10016658m.g, Carubv10016731m.g, Carubv10016942m.g, Carubv10017335m.g, Carubv10017514m.g, Carubv10017860m.g, Carubv10018373m.g, Carubv10018450m.g, Carubv10018481m.g, Carubv10018536m.g, Carubv10018600m.g, Carubv10018786m.g, Carubv10018877m.g, Carubv10018992m.g, Carubv10019370m.g, Carubv10019450m.g, Carubv10019582m.g, Carubv10019597m.g, Carubv10019665m.g, Carubv10019825m.g, Carubv10019984m.g,
Carubv10020128m.g, Carubv10020155m.g, Carubv10020204m.g, Carubv10020444m.g, Carubv10020500m.g, Carubv10020662m.g, Carubv10020747m.g, Carubv10020919m.g, Carubv10020951m.g, Carubv10020964m.g, Carubv10021125m.g, Carubv10021196m.g, Carubv10021329m.g, Carubv10021450m.g, Carubv10021496m.g, Carubv10021888m.g, Carubv10021920m.g, Carubv10022012m.g, Carubv10022147m.g, Carubv10022414m.g, Carubv10022501m.g, Carubv10022621m.g, Carubv10022870m.g, Carubv10023709m.g, Carubv10023868m.g,
Carubv10023995m.g, Carubv10024426m.g, Carubv10024497m.g, Carubv10024817m.g, Carubv10024958m.g, Carubv10025012m.g, Carubv10025242m.g, Carubv10025475m.g, Carubv10025559m.g, Carubv10025578m.g, Carubv10025702m.g, Carubv10025841m.g, Carubv10026101m.g, Carubv10026142m.g, Carubv10026176m.g, Carubv10026663m.g, Carubv10026912m.g, Carubv10027046m.g, Carubv10027070m.g, Carubv10027083m.g, Carubv10027090m.g, Carubv10027175m.g, Carubv10027278m.g, Carubv10027475m.g, Carubv10027476m.g,
Carubv10027975m.g, Carubv10028633m.g, Carubv10028702m.g
